L-tryptophan biosynthesis in Chromohalobacter beijerinckii

Class: Amino-acid biosynthesis. Proteins placed by automatic annotation (unreviewed entries).

Sub-pathway: L-tryptophan from chorismate
Step 1 of 5: anthranilate synthase (EC 4.1.3.27). Genes: trpE (BTW10_07120, A0A1Q8TE54)
  chorismate + L-glutamine = anthranilate + pyruvate + L-glutamate + H(+) [RHEA:21732]
Step 2 of 5: anthranilate phosphoribosyltransferase (EC 2.4.2.18). Genes: trpD (BTW10_13850, A0A1Q8TAR2)
  N-(5-phospho-beta-D-ribosyl)anthranilate + diphosphate = 5-phospho-alpha-D-ribose 1-diphosphate + anthranilate [RHEA:11768]
Step 3 of 5: phosphoribosylanthranilate isomerase (EC 5.3.1.24). Genes: trpF (BTW10_01095, A0A1Q8TH41)
  N-(5-phospho-beta-D-ribosyl)anthranilate = 1-(2-carboxyphenylamino)-1-deoxy-D-ribulose 5-phosphate [RHEA:21540]
Step 4 of 5: indole-3-glycerol-phosphate synthase (EC 4.1.1.48). Genes: trpC (BTW10_13845, A0A1Q8TAP8)
  1-(2-carboxyphenylamino)-1-deoxy-D-ribulose 5-phosphate + H(+) = (1S,2R)-1-C-(indol-3-yl)glycerol 3-phosphate + CO2 + H2O [RHEA:23476]
Step 5 of 5: tryptophan synthase (EC 4.2.1.20). Genes: trpB (BTW10_01100, A0A1Q8TH40), trpA (BTW10_01105, A0A1Q8THD5)
  (1S,2R)-1-C-(indol-3-yl)glycerol 3-phosphate + L-serine = D-glyceraldehyde 3-phosphate + L-tryptophan + H2O [RHEA:10532]
